LPS O-antigen biosynthesis in Ruminobacter amylophilus

Class: Bacterial outer membrane biogenesis. Proteins placed by automatic annotation (unreviewed entries).

Member: dTDP-4-dehydrorhamnose reductase (EC 1.1.1.133). Genes: SAMN02910344_02341 (A0A662ZKF0)
  dTDP-beta-L-rhamnose + NADP(+) = dTDP-4-dehydro-beta-L-rhamnose + NADPH + H(+) [RHEA:21796]
